Protoheme biosynthesis in Mycolicibacterium rutilum

Class: Porphyrin-containing compound metabolism. Proteins placed by automatic annotation (unreviewed entries).

Member: coproporphyrinogen III oxidase (coproporphyrin-forming) (EC 1.3.3.15). Genes: SAMN04489835_4709 (A0A1H6LEF2)
  coproporphyrinogen III + 3 O2 = coproporphyrin III + 3 H2O2 [RHEA:43436]
Member: coproporphyrin ferrochelatase (EC 4.99.1.9). Genes: cpfC (SAMN04489835_4432, A0A1H6L9L6)
  Fe-coproporphyrin III + 2 H(+) = coproporphyrin III + Fe(2+) [RHEA:49572]
